One subsystem of AGORA2 Bacillus pumilus SAFR 032, a genome-scale metabolic model of Bacillus pumilus SAFR 032, version 2.01: 20 reactions and 13 genes.

reaction | equation | compartment | EC | gene rule | PMID
1-deoxy-D-xylulose 5-phosphate synthase | Glyceraldehyde 3-phosphate + H+ + Pyruvate → CO2 + 1-deoxy-D-xylulose 5-phosphate | cytosol | 4.1.3.37 | dxs or dxs | -
1-deoxy-D-xylulose reductoisomerase, reversible | 1-deoxy-D-xylulose 5-phosphate + H+ + NADPH ⇌ 2-C-methyl-D-erythritol 4-phosphate + NADP+ | cytosol | 1.1.1.267 | dxr or dxr | -
2-C-methyl-D-erythritol 4-phosphate cytidylyltransferase | 2-C-methyl-D-erythritol 4-phosphate + CTP + H+ → 4-(cytidine 5-diphospho)-2-C-methyl-D-erythritol + Diphosphate | cytosol | 2.7.7.60 | ispD or ispD | -
4-(cytidine 5-diphospho)-2-C-methyl-D-erythritol kinase | 4-(cytidine 5-diphospho)-2-C-methyl-D-erythritol + ATP → 2-phospho-4-(cytidine 5-diphospho)-2-C-methyl-D-erythritol + ADP + H+ | cytosol | 2.7.1.148 | ispE | -
2-C-methyl-D-erythritol 2,4-cyclodiphosphate synthase | 2-phospho-4-(cytidine 5-diphospho)-2-C-methyl-D-erythritol → 2-C-methyl-D-erythritol 2,4-cyclodiphosphate + CMP | cytosol | 4.6.1.12 | ispF or ispF | -
2C-methyl-D-erythritol 2,4 cyclodiphosphate dehydratase | 2-C-methyl-D-erythritol 2,4-cyclodiphosphate + NADH → 1-hydroxy-2-methyl-2-(E)-butenyl 4-diphosphate + H2O + NAD+ | cytosol | 1.17.7.1 | ispG | -
1-hydroxy-2-methyl-2-(E)-butenyl 4-diphosphate reductase (dmpp) | 1-hydroxy-2-methyl-2-(E)-butenyl 4-diphosphate + H+ + NADH → Dimethylallyl diphosphate + H2O + NAD+ | cytosol | 1.17.1.2 | BPUM_RS11240 or BPUM_RS11240 | -
4-hydroxy-3-methylbut-2-enyl diphosphate reductase (NADP), reversible | 1-hydroxy-2-methyl-2-(E)-butenyl 4-diphosphate + H+ + NADPH ⇌ Dimethylallyl diphosphate + H2O + NADP+ | cytosol | 1.17.1.2 | BPUM_RS11240 or BPUM_RS11240 | -
dimethylallyl-diphosphate:leachianone-G 2-dimethylallyltransferase | Dimethylallyl diphosphate + Leachianone G ⇌ Diphosphate + Sophoraflavanone G | cytosol | - | miaA | -
dimethylallyl-diphosphate:naringenin 8-dimethylallyltransferase | Dimethylallyl diphosphate + Naringenin ⇌ Flavaprenin + Diphosphate | cytosol | - | BPUM_RS13540 | -
1-hydroxy-2-methyl-2-(E)-butenyl 4-diphosphate reductase (ipdp) | 1-hydroxy-2-methyl-2-(E)-butenyl 4-diphosphate + H+ + NADH → H2O + Isopentenyl diphosphate + NAD+ | cytosol | 1.17.1.2 | BPUM_RS11240 or BPUM_RS11240 | -
geranylgeranyltranstransferase | 2-trans,6-trans,10-trans-geranylgeranyl diphosphate(3-) + Isopentenyl diphosphate → all-trans-Pentaprenyl diphosphate + Diphosphate | cytosol | 2.5.1.81 | (hepT or hepT) or BPUM_RS10070 | -
trans-pentaprenyltranstransferase | Isopentenyl diphosphate + all-trans-Pentaprenyl diphosphate → all-trans-Hexaprenyl diphosphate + Diphosphate | cytosol | 2.5.1.90 | (hepT or hepT) or BPUM_RS10070 | -
trans-hexaprenyltranstransferase | all-trans-Hexaprenyl diphosphate + Isopentenyl diphosphate → all-trans-Heptaprenyl diphosphate + Diphosphate | cytosol | 2.5.1.30 | (hepT or hepT) and BPUM_RS10070 | -
all-trans-Heptaprenyltransferase | all-trans-Heptaprenyl diphosphate + Isopentenyl diphosphate → all-trans-Octaprenyl diphosphate + Diphosphate | cytosol | 2.5.1.90 | - | -
isopentenyl-diphosphateNAD(P)+ oxidoreductase | 1-hydroxy-2-methyl-2-(E)-butenyl 4-diphosphate + H+ + NADPH → H2O + Isopentenyl diphosphate + NADP+ | cytosol | 1.17.1.2 | BPUM_RS11240 or BPUM_RS11240 | -
geranylgeranyltransferase | 2 2-trans,6-trans,10-trans-geranylgeranyl diphosphate(3-) ⇌ Prephytoene diphosphate + Diphosphate | cytosol | 2.5.1.32 | BPUM_RS05215 or BPUM_RS05215 | -
geranylgeranyltransferase | Prephytoene diphosphate ⇌ Phytoene + Diphosphate | cytosol | 2.5.1.32 | BPUM_RS05215 or BPUM_RS05215 | -
geranylgeranyltransferase | Prephytoene diphosphate ⇌ 15-cis-Phytoene + Diphosphate | cytosol | 2.5.1.32 | BPUM_RS05215 or BPUM_RS05215 | -
S-prenyl-L-cysteine:oxygen oxidoreductase | H2O + O2 + Prenyl-L-cysteine → L-cysteine + Hydrogen peroxide + Prenal | cytosol | - | msrA | -

Subsystem: Terpenoid backbone biosynthesis